Phenylalanine metabolism in Anaerostipes caccae ERR1203925
Subsystem of AGORA2 Anaerostipes caccae ERR1203925, a genome-scale metabolic model of Anaerostipes caccae ERR1203925, version 2.01. It holds 10 reactions and 15 genes.

- D-Erythrose 4-phosphate + H2O + Phosphoenolpyruvate → 2-Dehydro-3-deoxy-D-arabino-heptonate 7-phosphate + phosphate in the cytosol. 3-deoxy-D-arabino-heptulosonate 7-phosphate synthetase (EC 4.1.2.15), encoded by ERR1203925.contigs.RAST.CDS.1524 and unknown gene and ERR1203925.contigs.RAST.CDS.1054.
- 2-Dehydro-3-deoxy-D-arabino-heptonate 7-phosphate → 3-Dehydroquinate + phosphate in the cytosol. 3-dehydroquinate synthase (EC 4.2.3.4), encoded by ERR1203925.contigs.RAST.CDS.773.
- 3-Dehydroquinate → 3-Dehydroshikimate + H2O in the cytosol. 3-dehydroquinate dehydratase, irreversible (EC 4.2.1.10), encoded by ERR1203925.contigs.RAST.CDS.2049 or ERR1203925.contigs.RAST.CDS.2038.
- 3-Dehydroshikimate + H+ + NADPH ⇌ NADP+ + Shikimate in the cytosol. shikimate dehydrogenase (EC 1.1.1.25), encoded by ERR1203925.contigs.RAST.CDS.2045 or ERR1203925.contigs.RAST.CDS.2051 or ERR1203925.contigs.RAST.CDS.2183.
- ATP + Shikimate → ADP + H+ + Shikimate 5-phosphate in the cytosol. shikimate kinase (EC 2.7.1.71), encoded by ERR1203925.contigs.RAST.CDS.1270 or ERR1203925.contigs.RAST.CDS.2030.
- Phosphoenolpyruvate + Shikimate 5-phosphate ⇌ 5-O-(1-Carboxyvinyl)-3-phosphoshikimate + phosphate in the cytosol. 3-phosphoshikimate 1-carboxyvinyltransferase (EC 2.5.1.19), encoded by ERR1203925.contigs.RAST.CDS.1741.
- 5-O-(1-Carboxyvinyl)-3-phosphoshikimate → chorismate + phosphate in the cytosol. chorismate synthase (EC 4.2.3.5), encoded by ERR1203925.contigs.RAST.CDS.1541.
- L-Arogenate + Oxaloacetate ⇌ L-aspartate + Prephenate in the cytosol. L-arogenate:2-oxoglutarate aminotransferase (EC 2.6.1.57), encoded by ERR1203925.contigs.RAST.CDS.358.
- H+ + Prephenate → CO2 + H2O + keto-phenylpyruvate in the cytosol. prephenate dehydratase (EC 4.2.1.51), encoded by ERR1203925.contigs.RAST.CDS.3154.
- 2-Oxoglutarate + L-phenylalanine ⇌ L-glutamate + keto-phenylpyruvate in the cytosol. Phenylalanine Transaminase (EC 2.6.1.1, 2.6.1.42, 2.6.1.5, 2.6.1.57, 2.6.1.58, 2.6.1.9), encoded by ERR1203925.contigs.RAST.CDS.358 or (unknown gene and ERR1203925.contigs.RAST.CDS.359).

Genes: ERR1203925.contigs.RAST.CDS.1541, ERR1203925.contigs.RAST.CDS.1524, ERR1203925.contigs.RAST.CDS.1054, ERR1203925.contigs.RAST.CDS.773, ERR1203925.contigs.RAST.CDS.2049, ERR1203925.contigs.RAST.CDS.2038, ERR1203925.contigs.RAST.CDS.358, ERR1203925.contigs.RAST.CDS.359, ERR1203925.contigs.RAST.CDS.3154, ERR1203925.contigs.RAST.CDS.1741, ERR1203925.contigs.RAST.CDS.2045, ERR1203925.contigs.RAST.CDS.2051, ERR1203925.contigs.RAST.CDS.2183, ERR1203925.contigs.RAST.CDS.1270, ERR1203925.contigs.RAST.CDS.2030